Protoporphyrin-IX biosynthesis in Hypericibacter terrae

Class: Porphyrin-containing compound metabolism. Proteins placed by automatic annotation (unreviewed entries).

Sub-pathway: 5-aminolevulinate from L-glutamyl-tRNA(Glu)
Step 1 of 2: glutamyl-tRNA reductase (EC 1.2.1.70). Genes: hemA (FRZ44_44630, A0A5J6MSZ6)
  (S)-4-amino-5-oxopentanoate + tRNA(Glu) + NADP(+) = L-glutamyl-tRNA(Glu) + NADPH + H(+) [RHEA:12344]

Sub-pathway: 5-aminolevulinate from glycine
Step 1 of 1: 5-aminolevulinate synthase (EC 2.3.1.37). Genes: FRZ44_36630 (A0A5J6MLE1)
  succinyl-CoA + glycine + H(+) = 5-aminolevulinate + CO2 + CoA [RHEA:12921]

Sub-pathway: coproporphyrinogen-III from 5-aminolevulinate
Step 1 of 4: porphobilinogen synthase (EC 4.2.1.24). Genes: FRZ44_29970 (A0A5J6MJT0)
  2 5-aminolevulinate = porphobilinogen + 2 H2O + H(+) [RHEA:24064]
Step 2 of 4: hydroxymethylbilane synthase (EC 2.5.1.61). Genes: hemC (FRZ44_53190, A0A5J6MRF2)
  4 porphobilinogen + H2O = hydroxymethylbilane + 4 NH4(+) [RHEA:13185]
Step 3 of 4: uroporphyrinogen-III synthase (EC 4.2.1.75). Genes: FRZ44_53200 (A0A5J6MTF8)
  hydroxymethylbilane = uroporphyrinogen III + H2O [RHEA:18965]
Step 4 of 4: uroporphyrinogen decarboxylase (EC 4.1.1.37). Genes: hemE (FRZ44_51980, A0A5J6MRC6)
  uroporphyrinogen III + 4 H(+) = coproporphyrinogen III + 4 CO2 [RHEA:19865]

Sub-pathway: protoporphyrinogen-IX from coproporphyrinogen-III (AdoMet route)
Step 1 of 1: coproporphyrinogen dehydrogenase (EC 1.3.98.3). Genes: hemN (FRZ44_01310, A0A5J6MJH9)
  coproporphyrinogen III + 2 S-adenosyl-L-methionine = protoporphyrinogen IX + 2 5'-deoxyadenosine + 2 L-methionine + 2 CO2 [RHEA:15425]

Sub-pathway: protoporphyrinogen-IX from coproporphyrinogen-III (O2 route)
Step 1 of 1: coproporphyrinogen oxidase (EC 1.3.3.3). Genes: hemF (FRZ44_09320, A0A5J6MGP7)
  coproporphyrinogen III + O2 + 2 H(+) = protoporphyrinogen IX + 2 CO2 + 2 H2O [RHEA:18257]

Sub-pathway: protoporphyrin-IX from protoporphyrinogen-IX
Step 1 of 1. Genes: FRZ44_52000 (A0A5J6MT48)
  protoporphyrinogen IX + 3 A = protoporphyrin IX + 3 AH2 [RHEA:62000]
